L-arginine biosynthesis in Humibacter ginsenosidimutans

Class: Amino-acid biosynthesis. Proteins placed by automatic annotation (unreviewed entries).

Sub-pathway: N(2)-acetyl-L-ornithine from L-glutamate
Step 1 of 4: amino-acid N-acetyltransferase (EC 2.3.1.1); glutamate N-acetyltransferase (EC 2.3.1.35). Genes: argJ (FPZ11_00830, A0A5B8M1F8)
  L-glutamate + acetyl-CoA = N-acetyl-L-glutamate + CoA + H(+) [RHEA:24292]
  N(2)-acetyl-L-ornithine + L-glutamate = N-acetyl-L-glutamate + L-ornithine [RHEA:15349]
Step 2 of 4: acetylglutamate kinase (EC 2.7.2.8). Genes: argB (FPZ11_00835, A0A5B8LZH4)
  N-acetyl-L-glutamate + ATP = N-acetyl-L-glutamyl 5-phosphate + ADP [RHEA:14629]
Step 3 of 4: N-acetyl-gamma-glutamyl-phosphate reductase (EC 1.2.1.38). Genes: argC (FPZ11_00825, A0A5B8M0H7)
  N-acetyl-L-glutamate 5-semialdehyde + phosphate + NADP(+) = N-acetyl-L-glutamyl 5-phosphate + NADPH + H(+) [RHEA:21588]

Sub-pathway: carbamoyl phosphate from bicarbonate
Step 1 of 1: carbamoyl-phosphate synthase (glutamine-hydrolyzing) (EC 6.3.5.5). Genes: carA (FPZ11_02630, A0A5B8M9A7)
  hydrogencarbonate + L-glutamine + 2 ATP + H2O = carbamoyl phosphate + L-glutamate + 2 ADP + phosphate + 2 H(+) [RHEA:18633]
  L-glutamine + H2O = L-glutamate + NH4(+) [RHEA:15889]
Step 1 of 1: carbamoyl-phosphate synthase (glutamine-hydrolyzing) (EC 6.3.5.5); carbamoyl-phosphate synthase (ammonia) (EC 6.3.4.16). Genes: carB (FPZ11_02625, A0A5B8M2E0)
  hydrogencarbonate + L-glutamine + 2 ATP + H2O = carbamoyl phosphate + L-glutamate + 2 ADP + phosphate + 2 H(+) [RHEA:18633]
  hydrogencarbonate + NH4(+) + 2 ATP = carbamoyl phosphate + 2 ADP + phosphate + 2 H(+) [RHEA:18029]

Sub-pathway: L-arginine from L-ornithine and carbamoyl phosphate
Step 2 of 3: argininosuccinate synthase (EC 6.3.4.5). Genes: argG (FPZ11_11740, A0A5B8M4T1)
  L-citrulline + L-aspartate + ATP = 2-(N(omega)-L-arginino)succinate + AMP + diphosphate + H(+) [RHEA:10932]
Step 3 of 3: argininosuccinate lyase (EC 4.3.2.1). Genes: argH (FPZ11_00850, A0A5B8M149)
  2-(N(omega)-L-arginino)succinate = fumarate + L-arginine [RHEA:24020]
